Organism: Hasllibacter halocynthiae. Proteins placed by automatic annotation (unreviewed entries).

Sub-pathway: succinyl-CoA from propanoyl-CoA
Step 1 of 3: propionyl-CoA carboxylase (EC 6.4.1.3). Genes: BCF33_0170 (A0A2T0X6K9)
  propanoyl-CoA + hydrogencarbonate + ATP = (S)-methylmalonyl-CoA + ADP + phosphate + H(+) [RHEA:23720]

Pathway: propanoyl-CoA degradation (metabolic intermediate metabolism) in Hasllibacter halocynthiae.
